Pathway: Pantothenate and CoA biosynthesis - Lentilactobacillus terminaliae
KEGG pathway ltm00770
Organism: Lentilactobacillus terminaliae (Prokaryotes > Bacteria > Bacilli > Lentilactobacillus)
Projected from a reference pathway through KEGG orthologs, so not all of it need apply to this organism.
Only part of this genome's gene assignments is listed here.
Class: Metabolism > Metabolism of cofactors and vitamins

Coenzyme A biosynthesis, pantothenate => CoA (module M00120, complete in this genome)
(1) Pantothenate => D-4'-Phosphopantothenate. ATP + Pantothenate <=> ADP + D-4'-Phosphopantothenate (R03018, EC 2.7.1.33). Catalysed by type I pantothenate kinase: coaA (O0236_002190).
(2) D-4'-Phosphopantothenate => (R)-4'-Phosphopantothenoyl-L-cysteine. Reaction R04230 or R04231.
(3) (R)-4'-Phosphopantothenoyl-L-cysteine => Pantetheine 4'-phosphate. Reaction R03269.
(4) Pantetheine 4'-phosphate <=> Dephospho-CoA. ATP + Pantetheine 4'-phosphate <=> Diphosphate + Dephospho-CoA (R03035, EC 2.7.7.3). Catalysed by pantetheine-phosphate adenylyltransferase: coaD (O0236_007805).
(5) Dephospho-CoA => CoA. ATP + Dephospho-CoA <=> ADP + CoA (R00130, EC 2.7.1.24). Catalysed by dephospho-CoA kinase: coaE (O0236_004665).

Further reactions
* CoA + Apo-[acyl-carrier protein] => Acyl-carrier protein + Adenosine 3',5'-bisphosphate. CoA + Apo-[acyl-carrier protein] <=> Adenosine 3',5'-bisphosphate + Acyl-carrier protein (R01625, EC 2.7.8.7). Catalysed by holo-[acyl-carrier protein] synthase: acpS (O0236_003380).
* Pantetheine => Pantetheine 4'-phosphate. ATP + Pantetheine <=> ADP + Pantetheine 4'-phosphate (R02971, EC 2.7.1.33). Catalysed by type I pantothenate kinase: coaA.
* N-((R)-Pantothenoyl)-L-cysteine => (R)-4'-Phosphopantothenoyl-L-cysteine. ATP + N-((R)-Pantothenoyl)-L-cysteine <=> ADP + (R)-4'-Phosphopantothenoyl-L-cysteine (R04391, EC 2.7.1.33). Catalysed by type I pantothenate kinase: coaA.

Modules complete in this genome
* Coenzyme A biosynthesis, pantothenate => CoA (M00120)
